A KEGG organism pathway
Organism: Kitasatospora dryopteridis KL5 (Prokaryotes > Bacteria > Actinomycetota > Kitasatosporales)
Genes are placed on KEGG's reference pathway by orthology. The organism may not use every step.
Only part of this genome's gene assignments is listed here.

## Genes
  ACQ614_27955: ATP-binding protein [K13525]

Name of this pathway: Protein processing in endoplasmic reticulum - Kitasatospora dryopteridis KL5
KEGG pathway kdr04141
Class: Genetic Information Processing > Folding, sorting and degradation
